Organism: Lacipirellula limnantheis. Proteins placed by automatic annotation (unreviewed entries).

Other members. Genes: lspA (I41_40600, A0A517U2L4)

Pathway: lipoprotein biosynthesis (signal peptide cleavage) (protein modification) in Lacipirellula limnantheis.
